# Alanine, aspartate and glutamate metabolism - Oscillatoria nigro-viridis
KEGG pathway oni00250
Organism: Oscillatoria nigro-viridis (Prokaryotes > Bacteria > Cyanobacteriota > Phormidium)
Projected from a reference pathway through KEGG orthologs, so not all of it need apply to this organism.
Class: Metabolism > Amino acid metabolism

GABA (gamma-Aminobutyrate) shunt (module M00027, partly present)
1) L-Glutamate => 4-Aminobutanoate. L-Glutamate <=> 4-Aminobutanoate + CO2 (R00261, EC 4.1.1.15). Catalysed by glutamate decarboxylase: Osc7112_5182.
2) 4-Aminobutanoate <=> Succinate semialdehyde. Reaction R01648 or R10178. No gene is listed for this step.
3) Succinate semialdehyde => Succinate. Succinate semialdehyde + NAD+ + H2O <=> Succinate + NADH + H+ (R00713, EC 1.2.1.16). Catalysed by succinate-semialdehyde dehydrogenase / glutarate-semialdehyde dehydrogenase: Osc7112_0129. Alternatively: Succinate semialdehyde + NADP+ + H2O <=> Succinate + NADPH + H+ (R00714, EC 1.2.1.16, 1.2.1.79). Catalysed by succinate-semialdehyde dehydrogenase / glutarate-semialdehyde dehydrogenase: Osc7112_0129.

Further reactions
L-Glutamate <=> Ammonia + 2-Oxoglutarate. L-Glutamate + NADP+ + H2O <=> 2-Oxoglutarate + Ammonia + NADPH + H+ (R00248, EC 1.4.1.13, 1.4.1.4). Catalysed by glutamate dehydrogenase (NADP+): Osc7112_1667; glutamate synthase (NADPH) small chain: Osc7112_4664.
L-Glutamine + 2-Oxoglutarate => L-Glutamate. 2 L-Glutamate + NADP+ <=> L-Glutamine + 2-Oxoglutarate + NADPH + H+ (R00114, EC 1.4.1.13). Catalysed by glutamate synthase (NADPH) small chain: Osc7112_4664.
L-Glutamate => L-Glutamine. ATP + L-Glutamate + Ammonia <=> ADP + Orthophosphate + L-Glutamine (R00253, EC 6.3.1.2). Catalysed by glutamine synthetase: Osc7112_2597, Osc7112_5312.
L-Glutamine => Ammonia + L-Glutamate. L-Glutamine + H2O <=> L-Glutamate + Ammonia (R00256, EC 3.5.1.2, 6.3.5.5). Catalysed by glutaminase: Osc7112_1127; carbamoyl-phosphate synthase large subunit: Osc7112_1107; carbamoyl-phosphate synthase small subunit: Osc7112_2946; phosphoribosylformylglycinamidine synthase subunit PurQ / glutaminase: Osc7112_3643.
L-Glutamine => Carbamoyl phosphate. 2 ATP + L-Glutamine + HCO3- + H2O <=> 2 ADP + Orthophosphate + L-Glutamate + Carbamoyl phosphate (R00575, EC 6.3.5.5). Catalysed by carbamoyl-phosphate synthase large subunit: Osc7112_1107; carbamoyl-phosphate synthase small subunit: Osc7112_2946.
L-Glutamine => D-Glucosamine 6-phosphate. L-Glutamine + D-Fructose 6-phosphate <=> L-Glutamate + D-Glucosamine 6-phosphate (R00768, EC 2.6.1.16). Catalysed by glutamine---fructose-6-phosphate transaminase (isomerizing): Osc7112_2228.
L-Glutamine => 5-Phosphoribosylamine. 5-Phosphoribosylamine + Diphosphate + L-Glutamate <=> L-Glutamine + 5-Phospho-alpha-D-ribose 1-diphosphate + H2O (R01072, EC 2.4.2.14). Catalysed by amidophosphoribosyltransferase: Osc7112_5414.
(S)-1-Pyrroline-5-carboxylate <=> L-Glutamate. (S)-1-Pyrroline-5-carboxylate + NAD+ + 2 H2O <=> L-Glutamate + NADH + H+ (R00707, EC 1.2.1.88). Catalysed by RHH-type transcriptional regulator, proline utilization regulon repressor / proline dehydrogenase / delta 1-pyrroline-5-carboxylate dehydrogenase: Osc7112_0855.
(S)-1-Pyrroline-5-carboxylate <=> L-Glutamate. (S)-1-Pyrroline-5-carboxylate + NADP+ + 2 H2O <=> L-Glutamate + NADPH + H+ (R00708, EC 1.2.1.88). Catalysed by RHH-type transcriptional regulator, proline utilization regulon repressor / proline dehydrogenase / delta 1-pyrroline-5-carboxylate dehydrogenase: Osc7112_0855.
Pyruvate => L-Alanine. L-Alanine + NAD+ + H2O <=> Pyruvate + Ammonia + NADH + H+ (R00396, EC 1.4.1.1). Catalysed by alanine dehydrogenase: Osc7112_0578.
L-Aspartate <=> Oxaloacetate. L-Aspartate + 2-Oxoglutarate <=> Oxaloacetate + L-Glutamate (R00355, EC 2.6.1.1). Catalysed by aspartate aminotransferase: Osc7112_1685.
L-Aspartate => Oxaloacetate. L-Aspartate + H2O + Oxygen <=> Oxaloacetate + Ammonia + Hydrogen peroxide (R00357, EC 1.4.3.16). Catalysed by L-aspartate oxidase: Osc7112_4739.
L-Asparagine => L-Aspartate. L-Asparagine + H2O <=> L-Aspartate + Ammonia (R00485, EC 3.5.1.1). Catalysed by L-asparaginase: Osc7112_5053; L-asparaginase / beta-aspartyl-peptidase: Osc7112_4122.
N-Acetyl-L-aspartate => L-Aspartate. N-Acetyl-L-aspartate + H2O <=> Acetate + L-Aspartate (R00488, EC 3.5.1.15). Catalysed by aspartoacylase: Osc7112_5715.
L-Aspartate => Fumarate. L-Aspartate <=> Fumarate + Ammonia (R00490, EC 4.3.1.1). Catalysed by aspartate ammonia-lyase: Osc7112_2202.
L-Aspartate <=> L-Asparagine. ATP + L-Aspartate + L-Glutamine + H2O <=> AMP + Diphosphate + L-Asparagine + L-Glutamate (R00578, EC 6.3.5.4). Catalysed by asparagine synthase (glutamine-hydrolysing): Osc7112_1001.
L-Aspartate => N6-(1,2-Dicarboxyethyl)-AMP. GTP + IMP + L-Aspartate <=> GDP + Orthophosphate + N6-(1,2-Dicarboxyethyl)-AMP (R01135, EC 6.3.4.4). Catalysed by adenylosuccinate synthase: Osc7112_4919.
N6-(1,2-Dicarboxyethyl)-AMP => Fumarate. N6-(1,2-Dicarboxyethyl)-AMP <=> Fumarate + AMP (R01083, EC 4.3.2.2). Catalysed by adenylosuccinate lyase: Osc7112_1788.
L-Aspartate => N-Carbamoyl-L-aspartate. Carbamoyl phosphate + L-Aspartate <=> Orthophosphate + N-Carbamoyl-L-aspartate (R01397, EC 2.1.3.2). Catalysed by aspartate carbamoyltransferase catalytic subunit: Osc7112_2027.
L-Aspartate => N-(L-Arginino)succinate. ATP + L-Citrulline + L-Aspartate <=> AMP + Diphosphate + N-(L-Arginino)succinate (R01954, EC 6.3.4.5). Catalysed by argininosuccinate synthase: Osc7112_2260.
N-(L-Arginino)succinate => Fumarate. N-(L-Arginino)succinate <=> Fumarate + L-Arginine (R01086, EC 4.3.2.1). Catalysed by argininosuccinate lyase: Osc7112_2965.
